Organism: Rhizobium johnstonii 3841, genome GCF_000009265.1 (Alphaproteobacteria); 11 of 11 orthologous groups of one pathway present.

- MurA, UDP-N-acetylglucosamine enolpyruvyl transferase (COG0766; EC 2.5.1.7): RL_RS03215 (WP_011650394.1, 430 aa)
- MurB, UDP-N-acetylmuramate dehydrogenase (COG0812; 1.3.1.98): RL_RS17020 (WP_003541407.1, 324 aa)
- MurC, UDP-N-acetylmuramate-alanine ligase (COG0773; EC 6.3.2.8): RL_RS17025 (WP_011652796.1, 471 aa)
- MurD, UDP-N-acetylmuramoylalanine-D-glutamate ligase (COG0771; EC 6.3.2.9): RL_RS17040 (WP_011652799.1, 470 aa)
- MurE, UDP-N-acetylmuramyl tripeptide synthase (COG0769; EC 6.3.2.13): RL_RS17055 (WP_173364444.1, 506 aa)
- MurF, UDP-N-acetylmuramyl pentapeptide synthase (COG0770; EC 6.3.2.10): RL_RS17050 (WP_011652800.1, 477 aa)
- Rfe, UDP-N-acetylmuramyl pentapeptide phosphotransferase/UDP-N-acetylglucosamine-1-phosphate transferase (COG0472; EC 2.7.8.13): RL_RS17045 (WP_003541415.1, 366 aa)
- MurG, UDP-N-acetylglucosamine:LPS N-acetylglucosamine transferase (COG0707; EC 2.4.1.227): RL_RS17030 (WP_011652797.1, 374 aa)
- MurI, Glutamate racemase (COG0796; EC 5.1.1.3): RL_RS13565 (WP_011652170.1, 267 aa)
- DdlA, D-alanine-D-alanine ligase (COG1181; EC 6.3.2.4): RL_RS14465 (WP_011652328.1, 358 aa), RL_RS17000 (WP_011652792.1, 308 aa)
- Alr, Alanine racemase (COG0787; EC 5.1.1.1): RL_RS08040 (WP_011651239.1, 389 aa), RL_RS34995 (WP_011649181.1, 377 aa)

Pathway or system: Mureine biosynthesis.
